# RNA processing > RNA homeostasis > NMD Nonsense-Mediated Decay

Organism: Oryza sativa Japonica Group
Source: MapMan bin assignment (MapMan store resource 541)

RNA processing > RNA homeostasis > NMD Nonsense-Mediated Decay > eRF1-eRF3 aberrant mRNA detection complex (6):
LOC4343757, LOC4326511, LOC4335338, LOC4338603, LOC4333840, LOC4329282

RNA processing > RNA homeostasis > NMD Nonsense-Mediated Decay > SMG1C protein kinase complex (3):
LOC4339915, LOC4331200, LOC4334044

RNA processing > RNA homeostasis > NMD Nonsense-Mediated Decay > effector protein (UPF1) (1):
LOC4343292

RNA processing > RNA homeostasis > NMD Nonsense-Mediated Decay > co-effector protein (UPF2) (1):
- LOC4330058 (regulator of nonsense transcripts UPF2)

RNA processing > RNA homeostasis > NMD Nonsense-Mediated Decay > co-effector protein (UPF3) (1):
LOC4335928

RNA processing > RNA homeostasis > NMD Nonsense-Mediated Decay > effector protein (SMG7) (1):
LOC4345227

Identifier: 16.4.6
Parent bin: RNA processing > RNA homeostasis
Child terms with annotated genes: RNA processing > RNA homeostasis > NMD Nonsense-Mediated Decay > eRF1-eRF3 aberrant mRNA detection complex (6); RNA processing > RNA homeostasis > NMD Nonsense-Mediated Decay > SMG1C protein kinase complex (3); RNA processing > RNA homeostasis > NMD Nonsense-Mediated Decay > effector protein (UPF1) (1); RNA processing > RNA homeostasis > NMD Nonsense-Mediated Decay > co-effector protein (UPF2) (1); RNA processing > RNA homeostasis > NMD Nonsense-Mediated Decay > co-effector protein (UPF3) (1); RNA processing > RNA homeostasis > NMD Nonsense-Mediated Decay > effector protein (SMG7) (1)
